# Glycosaminoglycan biosynthesis - heparan sulfate / heparin - Culicoides brevitarsis
KEGG pathway cbri00534
Organism: Culicoides brevitarsis (Eukaryotes > Animals > Insects > Diptera)
Projected from a reference pathway through KEGG orthologs, so not all of it need apply to this organism.
Class: Metabolism > Glycan biosynthesis and metabolism

Glycosaminoglycan biosynthesis, linkage tetrasaccharide (module M00057, complete in this genome)
Step 1: [Protein]-L-serine => (Xyl)1 (Ser)1. UDP-D-xylose + [Protein]-L-serine <=> UDP + G00154 (R05925, EC 2.4.2.26). Catalysed by protein xylosyltransferase: oxt (134831334).
Step 2: (Xyl)1 (Ser)1 => (Gal)1 (Xyl)1 (Ser)1. UDP-D-galactose + G00154 <=> UDP + G00155 (R05926, EC 2.4.1.133). Catalysed by xylosylprotein 4-beta-galactosyltransferase: 134836453, 134836477.
Step 3: (Gal)1 (Xyl)1 (Ser)1 => (Gal)2 (Xyl)1 (Ser)1. UDP-D-galactose + G00155 <=> UDP + G00156 (R05927, EC 2.4.1.134). Catalysed by galactosylxylosylprotein 3-beta-galactosyltransferase: beta3GalTII (134831148).
Step 4: (Gal)2 (Xyl)1 (Ser)1 => (Gal)2 (GlcA)1 (Xyl)1 (Ser)1. UDP-D-glucuronate + G00156 <=> UDP + G00157 (R05928, EC 2.4.1.135). Catalysed by galactosylgalactosylxylosylprotein 3-beta-glucuronosyltransferase 3: 134833421, 134834191, 134835205, GlcAT-I (134837690).

Glycosaminoglycan biosynthesis, heparan sulfate backbone (module M00059, complete in this genome)
Step 1: (Gal)2 (GlcA)1 (Xyl)1 (Ser)1 => (Gal)2 (GlcA)1 (GlcNAc)1 (Xyl)1 (Ser)1. UDP-N-acetyl-D-glucosamine + G00157 <=> UDP + G00162 (R05930, EC 2.4.1.223). Catalysed by alpha-1,4-N-acetylglucosaminyltransferase EXTL3: botv (134827608).
Step 2: (Gal)2 (GlcA)1 (GlcNAc)1 (Xyl)1 (Ser)1 => (Gal)2 (GlcA)2 (GlcNAc)1 (Xyl)1 (Ser)1. UDP-D-glucuronate + G00162 <=> UDP + G00163 (R05935, EC 2.4.1.225). Catalysed by glucuronyl/N-acetylglucosaminyl transferase EXT1: ttv (134831022); glucuronyl/N-acetylglucosaminyl transferase EXT2: sotv (134832896).
Step 3: (Gal)2 (GlcA)2 (GlcNAc)1 (Xyl)1 (Ser)1 => (Gal)2 (GlcA)2 (GlcNAc)2 (Xyl)1 (Ser)1. UDP-N-acetyl-D-glucosamine + G00163 <=> UDP + G00164 (R05936, EC 2.4.1.224). Catalysed by alpha-1,4-N-acetylglucosaminyltransferase EXTL3: botv.

Further reactions
  G00164 + UDP-D-glucuronate <=> G00165 + UDP (R10138, EC 2.4.1.225). Catalysed by glucuronyl/N-acetylglucosaminyl transferase EXT1: ttv; glucuronyl/N-acetylglucosaminyl transferase EXT2: sotv.
  G00165 + UDP-N-acetyl-D-glucosamine <=> G13062 + UDP (R10139, EC 2.4.1.224). Catalysed by glucuronyl/N-acetylglucosaminyl transferase EXT1: ttv; glucuronyl/N-acetylglucosaminyl transferase EXT2: sotv.

Other genes on the map
  sfl (134836914): bifunctional heparan sulfate N-deacetylase/N-sulfotransferase [K02577; EC 3.5.1.-, 2.8.2.8]
  Hsepi (134829369): D-glucuronyl C5-epimerase [K01793; EC 5.1.3.17]
  Hs2st (134830097): heparin sulfate O-sulfotransferase [K02513; EC 2.8.2.-]
  Hs6st (134831564): heparan-sulfate 6-O-sulfotransferase 2 [K02514; EC 2.8.2.-]
  Hs3st-B (134834425): heparan sulfate glucosamine 3-O-sulfotransferase 3B1 [K07809; EC 2.8.2.30]
  Hs3st-A (134830180): heparan sulfate glucosamine 3-O-sulfotransferase 1 isoform X1 [K08104; EC 2.8.2.23]

Modules complete in this genome
  Glycosaminoglycan biosynthesis, linkage tetrasaccharide (M00057)
  Glycosaminoglycan biosynthesis, heparan sulfate backbone (M00059)
